Gut microbiome atlas model msp_0851: Ascorbate and aldarate metabolism
Organism: unclassified Clostridiales Family XIII. Incertae Sedis (metagenomic species pangenome msp_0851)
3 reactions.
The model file names no subsystems; reactions are grouped by the subsystem or pathway that their identifiers have in BiGG, VMH, KEGG or MetaCyc, so a group may be only a fragment of its pathway.

1. D-Glucuronolactone:NAD+ oxidoreductase (rxn02122), EC 1.2.1.3
   2 H2O + NAD + Glucurone → NADH + 3 H+ + D-Glucarate  (cytosol)

2. rxn07489, EC 3.1.3.-
   H2O + L-Galactose 1-phosphate → Phosphate + H+ + L-Galactose  (cytosol)

3. rxn07490, EC 1.1.1.122
   NAD + L-Galactose ⇌ NADH + H+ + L-Galactono-1,4-lactone  (cytosol)